Other types of O-glycan biosynthesis - Candidatus Protofrankia datiscae
KEGG pathway fsy00514
Organism: Candidatus Protofrankia datiscae (Prokaryotes > Bacteria > Actinomycetota > Protofrankia)
Derived from the reference map by orthology, which does not show that the pathway is active here.
Class: Metabolism > Glycan biosynthesis and metabolism

Reactions
  Dolichyl phosphate D-mannose + [Protein]-L-serine <=> Dolichyl phosphate + G13027 (R07620, EC 2.4.1.109). Catalysed by dolichyl-phosphate-mannose-protein mannosyltransferase: FsymDg_0730.
